# Redox homeostasis > thiol-based redox regulation > thioredoxin reductase activities > ferredoxin-dependent thioredoxin reductase (FTR) complex > subunit alpha

Organism: Triticum aestivum
Source: MapMan bin assignment (PLAZA 5.0)

Genes assigned to this bin (5):
- LOC123041654 (ferredoxin-thioredoxin reductase, variable chain)
- LOC123049619 (ferredoxin-thioredoxin reductase, variable chain-like)
- LOC123127824 (ferredoxin-thioredoxin reductase, variable chain)
- TraesCS6B03G0771200
- TraesCS6D03G0536000

Identifier: 10.4.1.2.1
Parent bin: Redox homeostasis > thiol-based redox regulation > thioredoxin reductase activities > ferredoxin-dependent thioredoxin reductase (FTR) complex
